(R,R)-butane-2,3-diol biosynthesis in Cronobacter sakazakii ATCC BAA-894

Class: Polyol metabolism. Proteins placed by automatic annotation (unreviewed entries).

Sub-pathway: (R,R)-butane-2,3-diol from pyruvate
Step 2 of 3: acetolactate decarboxylase (EC 4.1.1.5). Genes: ESA_00860 (A7MKV4)
  (2S)-2-acetolactate + H(+) = (R)-acetoin + CO2 [RHEA:21580]
